A KEGG organism pathway
Organism: Camelus dromedarius (Arabian camel) (Eukaryotes > Animals > Mammals > Artiodactyla)
Projected from a reference pathway through KEGG orthologs, so not all of it need apply to this organism.

Reactions
* L-Selenocysteine => L-Alanine + Hydrogen selenide. L-Selenocysteine + Reduced acceptor <=> Hydrogen selenide + L-Alanine + Acceptor (R03599, EC 4.4.1.16). Catalysed by selenocysteine lyase: SCLY (105102866).
* Hydrogen selenide => Selenophosphoric acid. ATP + Hydrogen selenide + H2O <=> AMP + Selenophosphoric acid + Orthophosphate (R03595, EC 2.7.9.3). Catalysed by selenide, water dikinase: SEPHS1 (105100656), SEPHS2 (105102737).
* O-Phosphoseryl-tRNA(Sec) + Selenophosphoric acid => L-Selenocysteinyl-tRNA(Sec). O-Phosphoseryl-tRNA(Sec) + Selenophosphoric acid + H2O <=> L-Selenocysteinyl-tRNA(Sec) + 2 Orthophosphate (R08224, EC 2.9.1.2). Catalysed by O-phospho-L-seryl-tRNASec:L-selenocysteinyl-tRNA synthase: SEPSECS (105098366).
* Dimethyl selenide <=> Trimethylselenonium. S-Adenosyl-L-methionine + Dimethyl selenide <=> S-Adenosyl-L-homocysteine + Trimethylselenonium (R09370, EC 2.1.1.96). Catalysed by methyltransferase: 105095849, 105106408, 116154033.
* Selenate => Adenylyl selenate. ATP + Selenate <=> Diphosphate + Adenylyl selenate (R04929, EC 2.7.7.4). Catalysed by 3'-phosphoadenosine 5'-phosphosulfate synthase: PAPSS2 (105088960), PAPSS1 (105105284).
* Se-Methyl-L-selenocysteine => Methaneselenol. Se-Methyl-L-selenocysteine + H2O <=> Pyruvate + Ammonia + Methaneselenol (R09366, EC 4.4.1.1, 4.4.1.13). Catalysed by kynurenine---oxoglutarate transaminase / cysteine-S-conjugate beta-lyase / glutamine---phenylpyruvate transaminase: KYAT3 (105084526), KYAT1 (105092558); cystathionine gamma-lyase: CTH (105096636).
* Se-Methyl-L-selenocysteine => Methylselenopyruvate. Se-Methyl-L-selenocysteine + 4-Methylthio-2-oxobutanoic acid <=> Methylselenopyruvate + L-Methionine (R09373, EC 2.6.1.-). Catalysed by kynurenine---oxoglutarate transaminase / cysteine-S-conjugate beta-lyase / glutamine---phenylpyruvate transaminase: KYAT3, KYAT1.
* L-Selenocystathionine => Selenohomocysteine. L-Selenocystathionine + H2O <=> Selenohomocysteine + Ammonia + Pyruvate (R04941, EC 4.4.1.13). Catalysed by kynurenine---oxoglutarate transaminase / cysteine-S-conjugate beta-lyase / glutamine---phenylpyruvate transaminase: KYAT3, KYAT1.
* Selenohomocysteine => L-Selenomethionine. Selenohomocysteine + 5-Methyltetrahydropteroyltri-L-glutamate <=> L-Selenomethionine + Tetrahydropteroyltri-L-glutamate (R09365, EC 2.1.1.13). Catalysed by 5-methyltetrahydrofolate--homocysteine methyltransferase: MTR (105088821).
* L-Selenomethionine => Methaneselenol. L-Selenomethionine + H2O <=> Methaneselenol + Ammonia + 2-Oxobutanoate (R04770, EC 4.4.1.1). Catalysed by cystathionine gamma-lyase: CTH.
* L-Selenomethionine => Selenomethionyl-tRNA(Met). ATP + L-Selenomethionine + tRNA(Met) <=> AMP + Diphosphate + Selenomethionyl-tRNA(Met) (R04773, EC 6.1.1.10). Catalysed by methionyl-tRNA synthetase: MARS2 (105088809), MARS1 (105100344).
* Selenite => Hydrogen selenide. Hydrogen selenide + 3 NADP+ + 3 H2O <=> Selenite + 3 NADPH + 5 H+ (R03596, EC 1.8.1.9). Catalysed by thioredoxin reductase (NADPH): TXNRD1 (105097484), TXNRD3 (105104505), TXNRD2 (105106446).
* L-Seryl-tRNA(Sec) => O-Phosphoseryl-tRNA(Sec). L-Seryl-tRNA(Sec) + ATP <=> O-Phosphoseryl-tRNA(Sec) + ADP (R08223, EC 2.7.1.164). Catalysed by O-phosphoseryl-tRNA(Sec) kinase: PSTK (105085762).
* Methylselenic acid => Methaneselenol. 2 NADPH + 2 H+ + Methylselenic acid <=> 2 NADP+ + 2 H2O + Methaneselenol (R09372, EC 1.8.1.9). Catalysed by thioredoxin reductase (NADPH): TXNRD1, TXNRD3, TXNRD2.

The pathway described above: Selenocompound metabolism - Camelus dromedarius (Arabian camel)
KEGG pathway cdk00450
Class: Metabolism > Metabolism of other amino acids
